Carbohydrate metabolism > ribose metabolism
Phyllostachys edulis, MapMan bin assignment (PLAZA 5.0)

Identifier: 3.8
Parent bin: Carbohydrate metabolism
Child terms with annotated genes: Carbohydrate metabolism > ribose metabolism > ribokinase (1)

Carbohydrate metabolism > ribose metabolism > ribokinase (1):
- PH02Gene26924
